Organism: Poecilia formosa. Proteins placed by automatic annotation (unreviewed entries).

Sub-pathway: D-glyceraldehyde 3-phosphate and acetaldehyde from 2-deoxy-alpha-D-ribose 1-phosphate
Step 2 of 2: deoxyribose-phosphate aldolase (EC 4.1.2.4). Genes: ENSPFOG00000001451.2 (A0A087X6H7)
  2-deoxy-D-ribose 5-phosphate = D-glyceraldehyde 3-phosphate + acetaldehyde [RHEA:12821]

Pathway: 2-deoxy-D-ribose 1-phosphate degradation (carbohydrate degradation) in Poecilia formosa.
